MapMan bin: Secondary metabolism > phenolics > flavonoid biosynthesis > chalcones > chalcone synthase activity
Species: Calamus simplicifolius
Database: MapMan bin assignment (PLAZA 5.0)
Identifier: 9.2.2.2.1
Parent bin: Secondary metabolism > phenolics > flavonoid biosynthesis > chalcones
Child terms with annotated genes: Secondary metabolism > phenolics > flavonoid biosynthesis > chalcones > chalcone synthase activity > chalcone synthase (CHS) (32); Secondary metabolism > phenolics > flavonoid biosynthesis > chalcones > chalcone synthase activity > regulatory substrate adaptor of SCF ubiquitin ligase (KFB-CHS) (1)

Secondary metabolism > phenolics > flavonoid biosynthesis > chalcones > chalcone synthase activity > chalcone synthase (CHS) (32):
CALSI_Maker00000530, CALSI_Maker00000539, CALSI_Maker00000546, CALSI_Maker00000567, CALSI_Maker00005166, CALSI_Maker00009849, CALSI_Maker00010364, CALSI_Maker00010365, CALSI_Maker00010370, CALSI_Maker00013300, CALSI_Maker00015850, CALSI_Maker00016054, CALSI_Maker00018709, CALSI_Maker00020695, CALSI_Maker00020697, CALSI_Maker00020698, CALSI_Maker00020714, CALSI_Maker00020719, CALSI_Maker00022915, CALSI_Maker00024124, CALSI_Maker00024910, CALSI_Maker00026010, CALSI_Maker00026027, CALSI_Maker00026033, CALSI_Maker00030055,
CALSI_Maker00032679, CALSI_Maker00046401, CALSI_Maker00046413, CALSI_Maker00046420, CALSI_Maker00046422, CALSI_Maker00046423, CALSI_Maker00047194

Secondary metabolism > phenolics > flavonoid biosynthesis > chalcones > chalcone synthase activity > regulatory substrate adaptor of SCF ubiquitin ligase (KFB-CHS) (1):
CALSI_Maker00007200
